Heme biosynthesis in Sulfuricystis multivorans J5B

Genome GCF_003966565.1 (Betaproteobacteria); 11 of 14 orthologous groups present.

- GlnS, Glutamyl-tRNA synthetase (COG0008; EC 6.1.1.17): EL335_RS00935 (WP_126443817.1, 308 aa), EL335_RS01750 (WP_126443959.1, 558 aa), EL335_RS05195 (WP_126444759.1, 464 aa)
- HemA, Glutamyl-tRNA reductase (COG0373; EC 1.2.1.70): EL335_RS08695 (WP_126446009.1, 417 aa)
- HemL, Glutamate-1-semialdehyde aminotransferase (COG0001; EC 5.4.3.8): EL335_RS02980 (WP_126444175.1, 429 aa), EL335_RS12400 (WP_126447358.1, 426 aa)
- HemB, Delta-aminolevulinic acid dehydratase (porphobilinogen synthase) (COG0113; EC 4.2.1.24): EL335_RS11350 (WP_284155351.1, 334 aa)
- HemC, Porphobilinogen deaminase (COG0181; EC 2.5.1.61): EL335_RS10660 (WP_126446760.1, 309 aa)
- HemD, Uroporphyrinogen-III synthase (COG1587; EC 4.2.1.75): EL335_RS10655 (WP_126446758.1, 280 aa)
- HemE, Uroporphyrinogen-III decarboxylase (COG0407; EC 4.1.1.37): EL335_RS11690 (WP_126447104.1, 352 aa)
- HemF, Coproporphyrinogen III oxidase, oxygen-dependent (COG0408; EC 1.3.3.3): EL335_RS10640 (WP_126446752.1, 301 aa)
- HemN, Coproporphyrinogen III oxidase, SAM-dependent (COG0635; EC 1.3.98.3): EL335_RS08875 (WP_126446073.1, 463 aa), EL335_RS11975 (WP_284155360.1, 388 aa)
- HemJ, Protoporphyrinogen oxidase HemJ (COG1981; EC 1.3.99.-): EL335_RS11580 (WP_126447063.1, 138 aa)
- HemH, Protoheme ferro-lyase (ferrochelatase) (COG0276; EC 4.99.1.1): EL335_RS07765 (WP_126445670.1, 325 aa)
Not found in this genome: FldA (COG0716), HemY (COG1232), CysG2 (COG1648)
